Organism: Salicibibacter cibi. Proteins placed by automatic annotation (unreviewed entries).

Sub-pathway: glutaryl-CoA from L-lysine
Step 6 of 6: dihydrolipoyllysine-residue succinyltransferase (EC 2.3.1.61). Genes: odhB (HUG20_08805, A0A7T6ZBH3)
  N(6)-[(R)-dihydrolipoyl]-L-lysyl-[protein] + succinyl-CoA = N(6)-[(R)-S(8)-succinyldihydrolipoyl]-L-lysyl-[protein] + CoA [RHEA:15213]

Pathway: L-lysine degradation via saccharopine pathway (amino-acid degradation) in Salicibibacter cibi.
